AGORA2 Bifidobacterium pseudocatenulatum ERR1204070: Tryptophan metabolism
Organism: Bifidobacterium pseudocatenulatum ERR1204070
7 reactions and 6 genes.

1. anthranilate synthase (ANS), EC 4.1.3.27
   chorismate + L-glutamine => anthranilate + L-glutamate + H+ + Pyruvate  (cytosol)
   Genes: ERR1204070.contigs.RAST.CDS.1612 and ERR1204070.contigs.RAST.CDS.1253
   MetaNetX MNXR32743

2. anthranilate phosphoribosyltransferase (ANPRT), EC 2.4.2.18
   anthranilate + 5-Phospho-alpha-D-ribose 1-diphosphate => Diphosphate + N-(5-Phospho-D-ribosyl)anthranilate  (cytosol)
   Genes: ERR1204070.contigs.RAST.CDS.1464
   MetaNetX MNXR68365

3. phosphoribosylanthranilate isomerase (PRAI), EC 5.3.1.24
   N-(5-Phospho-D-ribosyl)anthranilate <=> 1-(2-Carboxyphenylamino)-1-deoxy-D-ribulose 5-phosphate  (cytosol)
   Genes: ERR1204070.contigs.RAST.CDS.551
   MetaNetX MNXR4422

4. anthranilate synthase 2 (ANS2), EC 4.1.3.27
   chorismate + Ammonium => anthranilate + H2O + H+ + Pyruvate  (cytosol)
   Genes: ERR1204070.contigs.RAST.CDS.1253 and ERR1204070.contigs.RAST.CDS.1612
   MetaNetX MNXR81688

5. tryptophan synthase (indoleglycerol phosphate) (TRPS1), EC 4.2.1.20
   C-(3-Indolyl)-glycerol 3-phosphate + L-serine => Glyceraldehyde 3-phosphate + H2O + L-tryptophan  (cytosol)
   Genes: ERR1204070.contigs.RAST.CDS.1613 and ERR1204070.contigs.RAST.CDS.1614
   MetaNetX MNXR7565

6. (1S,2R)-1-C-(indol-3-yl)glycerol 3-phosphate (TRPS3r), EC 4.2.1.20
   C-(3-Indolyl)-glycerol 3-phosphate <=> Glyceraldehyde 3-phosphate + Indole  (cytosol)
   Genes: ERR1204070.contigs.RAST.CDS.1614 and ERR1204070.contigs.RAST.CDS.1613
   MetaNetX MNXR9546

7. tryptophan synthase (indole) (TRPS2), EC 4.2.1.122, 4.2.1.20
   Indole + L-serine => H2O + L-tryptophan  (cytosol)
   Genes: ERR1204070.contigs.RAST.CDS.1614 and ERR1204070.contigs.RAST.CDS.1613

Genes: ERR1204070.contigs.RAST.CDS.1464, ERR1204070.contigs.RAST.CDS.1612, ERR1204070.contigs.RAST.CDS.1253, ERR1204070.contigs.RAST.CDS.551, ERR1204070.contigs.RAST.CDS.1613, ERR1204070.contigs.RAST.CDS.1614